Organism: Idiomarina ramblicola. Proteins placed by automatic annotation (unreviewed entries).

Sub-pathway: XMP from xanthine
Step 1 of 1: xanthine phosphoribosyltransferase (EC 2.4.2.22); hypoxanthine phosphoribosyltransferase (EC 2.4.2.8). Genes: gpt (CWI78_07965, A0A432YZ02)
  XMP + diphosphate = xanthine + 5-phospho-alpha-D-ribose 1-diphosphate [RHEA:10800]
  IMP + diphosphate = hypoxanthine + 5-phospho-alpha-D-ribose 1-diphosphate [RHEA:17973]
  GMP + diphosphate = guanine + 5-phospho-alpha-D-ribose 1-diphosphate [RHEA:25424]

Pathway: XMP biosynthesis via salvage pathway (purine metabolism) in Idiomarina ramblicola.
